Organism: Sterolibacterium denitrificans. Proteins placed by automatic annotation (unreviewed entries).

Member: tRNA (guanine(46)-N(7))-methyltransferase (EC 2.1.1.33). Genes: trmB (ACY05_00110, A0A656Z844), trmB (SDENCHOL_10255, A0A7Z7HQK9)
  guanosine(46) in tRNA + S-adenosyl-L-methionine = N(7)-methylguanosine(46) in tRNA + S-adenosyl-L-homocysteine [RHEA:42708]

Pathway: N(7)-methylguanine-tRNA biosynthesis (trna modification) in Sterolibacterium denitrificans.
